Pathway: Valine, leucine and isoleucine biosynthesis - Chromobacterium violaceum
KEGG pathway cvi00290
Organism: Chromobacterium violaceum (Prokaryotes > Bacteria > Betaproteobacteria > Chromobacterium)
Derived from the reference map by orthology, which does not show that the pathway is active here.
Class: Metabolism > Amino acid metabolism

Valine/isoleucine biosynthesis, pyruvate => valine / 2-oxobutanoate => isoleucine (module M00019, complete in this genome):
Step 1: Pyruvate => (S)-2-Acetolactate. (S)-2-Acetolactate + CO2 <=> 2 Pyruvate (R00226, EC 2.2.1.6). Catalysed by acetolactate synthase I/II/III large subunit: ilvB (CV_3889), ilvI (CV_0586); acetolactate synthase I/III small subunit: ilvH (CV_0587).
Step 2: (S)-2-Acetolactate <=> 3-Hydroxy-3-methyl-2-oxobutanoic acid (R05071, EC 1.1.1.86). Catalysed by ketol-acid reductoisomerase: ilvC (CV_0588).
Step 3: 3-Hydroxy-3-methyl-2-oxobutanoic acid <=> (R)-2,3-Dihydroxy-3-methylbutanoate. (R)-2,3-Dihydroxy-3-methylbutanoate + NADP+ <=> 3-Hydroxy-3-methyl-2-oxobutanoic acid + NADPH + H+ (R04440, EC 1.1.1.86). Catalysed by ketol-acid reductoisomerase: ilvC.
* Alternative to steps 2-3: (S)-2-Acetolactate => (R)-2,3-Dihydroxy-3-methylbutanoate. (R)-2,3-Dihydroxy-3-methylbutanoate + NADP+ <=> (S)-2-Acetolactate + NADPH + H+ (R04439, EC 1.1.1.86). Catalysed by ketol-acid reductoisomerase: ilvC.
Step 4: (R)-2,3-Dihydroxy-3-methylbutanoate => 3-Methyl-2-oxobutanoic acid. (R)-2,3-Dihydroxy-3-methylbutanoate <=> 3-Methyl-2-oxobutanoic acid + H2O (R04441, EC 4.2.1.9). Catalysed by dihydroxy-acid dehydratase: ilvD (CV_1277).
Step 5: 3-Methyl-2-oxobutanoic acid => L-Valine. L-Valine + 2-Oxoglutarate <=> 3-Methyl-2-oxobutanoic acid + L-Glutamate (R01214, EC 2.6.1.42). Catalysed by branched-chain amino acid aminotransferase: ilvE (CV_2094).
Step 6: New starting compound: 2-Oxobutanoate => (S)-2-Aceto-2-hydroxybutanoate. Pyruvate + 2-Oxobutanoate <=> (S)-2-Aceto-2-hydroxybutanoate + CO2 (R08648, EC 2.2.1.6). Catalysed by acetolactate synthase I/II/III large subunit: ilvB, ilvI; acetolactate synthase I/III small subunit: ilvH.
Step 7: (S)-2-Aceto-2-hydroxybutanoate <=> (R)-3-Hydroxy-3-methyl-2-oxopentanoate (R05069, EC 1.1.1.86). Catalysed by ketol-acid reductoisomerase: ilvC.
Step 8: (R)-3-Hydroxy-3-methyl-2-oxopentanoate <=> (R)-2,3-Dihydroxy-3-methylpentanoate. (R)-2,3-Dihydroxy-3-methylpentanoate + NADP+ <=> (R)-3-Hydroxy-3-methyl-2-oxopentanoate + NADPH + H+ (R05068, EC 1.1.1.86). Catalysed by ketol-acid reductoisomerase: ilvC.
Step 9: (R)-2,3-Dihydroxy-3-methylpentanoate => (S)-3-Methyl-2-oxopentanoic acid. (R)-2,3-Dihydroxy-3-methylpentanoate <=> (S)-3-Methyl-2-oxopentanoic acid + H2O (R05070, EC 4.2.1.9). Catalysed by dihydroxy-acid dehydratase: ilvD.
Step 10: (S)-3-Methyl-2-oxopentanoic acid => L-Isoleucine. L-Isoleucine + 2-Oxoglutarate <=> (S)-3-Methyl-2-oxopentanoic acid + L-Glutamate (R02199, EC 2.6.1.42). Catalysed by branched-chain amino acid aminotransferase: ilvE.

Leucine biosynthesis, 2-oxoisovalerate => 2-oxoisocaproate (module M00432, complete in this genome):
Step 1: 3-Methyl-2-oxobutanoic acid + Acetyl-CoA => alpha-Isopropylmalate. alpha-Isopropylmalate + CoA <=> Acetyl-CoA + 3-Methyl-2-oxobutanoic acid + H2O (R01213, EC 2.3.3.13). Catalysed by 2-isopropylmalate synthase: leuA (CV_0595).
Step 2: alpha-Isopropylmalate <=> (2R,3S)-3-Isopropylmalate. alpha-Isopropylmalate <=> 2-Isopropylmaleate + H2O (R03968, EC 4.2.1.33). Catalysed by 3-isopropylmalate/(R)-2-methylmalate dehydratase large subunit: leuC2 (CV_2169), leuC1 (CV_2784); 3-isopropylmalate/(R)-2-methylmalate dehydratase small subunit: leuD2 (CV_2782), leuD1 (CV_2168). Then: (2R,3S)-3-Isopropylmalate <=> 2-Isopropylmaleate + H2O (R04001, EC 4.2.1.33). Catalysed by 3-isopropylmalate/(R)-2-methylmalate dehydratase large subunit: leuC2, leuC1; 3-isopropylmalate/(R)-2-methylmalate dehydratase small subunit: leuD2, leuD1.
Step 3: (2R,3S)-3-Isopropylmalate => 4-Methyl-2-oxopentanoate. (2R,3S)-3-Isopropylmalate + NAD+ <=> (2S)-2-Isopropyl-3-oxosuccinate + NADH + H+ (R04426, EC 1.1.1.85). Catalysed by 3-isopropylmalate dehydrogenase: leuB (CV_2778). Then: 4-Methyl-2-oxopentanoate + CO2 <=> (2S)-2-Isopropyl-3-oxosuccinate (R01652). Non-enzymatic.

Isoleucine biosynthesis, pyruvate => 2-oxobutanoate (module M00535, partly present):
Step 1: Pyruvate => (R)-2-Methylmalate. Reaction R07399. No gene is listed for this step.
Step 2: (R)-2-Methylmalate => 2-Methylmaleate. (R)-2-Methylmalate <=> 2-Methylmaleate + H2O (R03896, EC 4.2.1.35). Catalysed by 3-isopropylmalate/(R)-2-methylmalate dehydratase large subunit: leuC2, leuC1; 3-isopropylmalate/(R)-2-methylmalate dehydratase small subunit: leuD2, leuD1.
Step 3: 2-Methylmaleate => D-erythro-3-Methylmalate. 2-Methylmaleate + H2O <=> D-erythro-3-Methylmalate (R03898, EC 4.2.1.35). Catalysed by 3-isopropylmalate/(R)-2-methylmalate dehydratase large subunit: leuC2, leuC1; 3-isopropylmalate/(R)-2-methylmalate dehydratase small subunit: leuD2, leuD1.
Step 4: D-erythro-3-Methylmalate => 2-Oxobutanoate. 2-Oxobutanoate + CO2 + NADH + H+ <=> D-erythro-3-Methylmalate + NAD+ (R00994, EC 1.1.1.85). Catalysed by 3-isopropylmalate dehydrogenase: leuB.

Further reactions:
* L-Threonine => 2-Oxobutanoate. L-Threonine <=> 2-Oxobutanoate + Ammonia (R00996, EC 4.3.1.19). Catalysed by threonine dehydratase: ilvA (CV_3093), tdcB (CV_3250).
* 3-Methyl-2-oxobutanoic acid <=> L-Valine. L-Valine + Pyruvate <=> 3-Methyl-2-oxobutanoic acid + L-Alanine (R01215, EC 2.6.1.66). Catalysed by alanine-synthesizing transaminase: CV_0995.
* L-Leucine <=> 4-Methyl-2-oxopentanoate. L-Leucine + 2-Oxoglutarate <=> 4-Methyl-2-oxopentanoate + L-Glutamate (R01090, EC 2.6.1.42). Catalysed by branched-chain amino acid aminotransferase: ilvE.

Modules complete in this genome:
* Valine/isoleucine biosynthesis, pyruvate => valine / 2-oxobutanoate => isoleucine (M00019)
* Isoleucine biosynthesis, threonine => 2-oxobutanoate => isoleucine (M00570)
* Leucine biosynthesis, 2-oxoisovalerate => 2-oxoisocaproate (M00432)
